A KEGG organism pathway
Organism: Acidianus hospitalis (Prokaryotes > Archaea > Thermoproteota > Acidianus)
Derived from the reference map by orthology, which does not show that the pathway is active here.

## Genes
Ahos_0285: beta-galactosidase [K01190; EC 3.2.1.23]
Ahos_0335: Alpha-mannosidase [K01191; EC 3.2.1.24]

The pathway described above: Other glycan degradation - Acidianus hospitalis
KEGG pathway aho00511
Class: Metabolism > Glycan biosynthesis and metabolism
